# Protein modification > phosphorylation > TKL protein kinase superfamily > protein kinase (LRR-IV)

Organism: Brassica rapa
Source: MapMan bin assignment (PLAZA 5.0)

Genes assigned to this bin (4):
BraA10t43027Z, BraA04t18838Z, BraA01t01341Z, BraA05t19507Z

Identifier: 18.4.1.4
Parent bin: Protein modification > phosphorylation > TKL protein kinase superfamily
